N(7)-methylguanine-tRNA biosynthesis in Psychrobacillus lasiicapitis

Class: tRNA modification. Proteins placed by automatic annotation (unreviewed entries).

Member: tRNA (guanine(46)-N(7))-methyltransferase (EC 2.1.1.33). Genes: trmB (FG382_10375, A0A544T962)
  guanosine(46) in tRNA + S-adenosyl-L-methionine = N(7)-methylguanosine(46) in tRNA + S-adenosyl-L-homocysteine [RHEA:42708]
